Porphyrin metabolism - Pediculus humanus corporis (human body louse)
KEGG pathway phu00860
Organism: Pediculus humanus corporis (human body louse) (Eukaryotes > Animals > Insects > other Insecta)
Projected from a reference pathway through KEGG orthologs, so not all of it need apply to this organism.
Class: Metabolism > Metabolism of cofactors and vitamins

Porphyrins are a group of chemical compounds with the backbone ring structure consisting of four linked pyrrole units. Metal complexes of porphyrins, as well as those of corrinoids with the one-carbon shorter ring structure, play important biological roles. They include iron-containing heme, magnesium-containing chlorophyll, nickel-containing coenzyme F430 and cobalt-containing cobamide (such as vitamin B12 coenzyme) as shown in this map.

Heme biosynthesis, animals and fungi, glycine => heme (module M00868, complete in this genome):
1) Glycine => 5-Aminolevulinate. Succinyl-CoA + Glycine <=> 5-Aminolevulinate + CoA + CO2 (R00830, EC 2.3.1.37). Catalysed by 5-aminolevulinate synthase: Phum_PHUM297900.
2) 5-Aminolevulinate => Porphobilinogen. 2 5-Aminolevulinate <=> Porphobilinogen + 2 H2O (R00036, EC 4.2.1.24). Catalysed by porphobilinogen synthase: Phum_PHUM212940.
3) Porphobilinogen => Hydroxymethylbilane. 4 Porphobilinogen + H2O <=> Hydroxymethylbilane + 4 Ammonia (R00084, EC 2.5.1.61). Catalysed by hydroxymethylbilane synthase: Phum_PHUM375690.
4) Hydroxymethylbilane => Uroporphyrinogen III. Hydroxymethylbilane <=> Uroporphyrinogen III + H2O (R03165, EC 4.2.1.75). Catalysed by uroporphyrinogen-III synthase: Phum_PHUM066550.
5) Uroporphyrinogen III => Coproporphyrinogen III. Uroporphyrinogen III <=> Coproporphyrinogen III + 4 CO2 (R03197, EC 4.1.1.37). Catalysed by uroporphyrinogen decarboxylase: Phum_PHUM523100.
6) Coproporphyrinogen III => Protoporphyrinogen IX. Coproporphyrinogen III + Oxygen <=> Protoporphyrinogen IX + 2 CO2 + 2 H2O (R03220, EC 1.3.3.3). Catalysed by coproporphyrinogen III oxidase: Phum_PHUM212330.
7) Protoporphyrinogen IX => Protoporphyrin. Protoporphyrinogen IX + 3 Oxygen <=> Protoporphyrin + 3 Hydrogen peroxide (R03222, EC 1.3.3.4). Catalysed by protoporphyrinogen/coproporphyrinogen III oxidase: Phum_PHUM221310.
8) Protoporphyrin => Heme. Protoporphyrin + Fe2+ <=> Heme + 2 H+ (R00310, EC 4.98.1.1). Catalysed by protoporphyrin/coproporphyrin ferrochelatase: Phum_PHUM516240.

Heme biosynthesis, bacteria, glutamyl-tRNA => coproporphyrin III => heme (module M00926, partly present):
1) L-Glutamyl-tRNA(Glu) => (S)-4-Amino-5-oxopentanoate. Reaction R04109. No gene is listed for this step.
2) (S)-4-Amino-5-oxopentanoate => 5-Aminolevulinate. Reaction R02272. No gene is listed for this step.
3) 5-Aminolevulinate => Porphobilinogen. Reaction R00036 (Phum_PHUM212940), as in step 2 of module M00868.
4) Porphobilinogen => Hydroxymethylbilane. Reaction R00084 (Phum_PHUM375690), as in step 3 of module M00868.
5) Hydroxymethylbilane => Uroporphyrinogen III. Reaction R03165 (Phum_PHUM066550), as in step 4 of module M00868.
6) Uroporphyrinogen III => Coproporphyrinogen III. Reaction R03197 (Phum_PHUM523100), as in step 5 of module M00868.
7) Coproporphyrinogen III => Coproporphyrin III. Coproporphyrinogen III + 3 Oxygen <=> Coproporphyrin III + 3 Hydrogen peroxide (R04178, EC 1.3.3.15). Catalysed by protoporphyrinogen/coproporphyrinogen III oxidase: Phum_PHUM221310.
8) Coproporphyrin III => Fe-coproporphyrin III. Fe-coproporphyrin III + 2 H+ <=> Coproporphyrin III + Fe2+ (R11329, EC 4.99.1.9). Catalysed by protoporphyrin/coproporphyrin ferrochelatase: Phum_PHUM516240.
9) Fe-coproporphyrin III => Heme. Reaction R11522. No gene is listed for this step.

Further reactions:
* L-Glutamate => L-Glutamyl-tRNA(Glu). tRNA(Glu) + L-Glutamate + ATP <=> L-Glutamyl-tRNA(Glu) + Diphosphate + AMP (R05578, EC 6.1.1.17). Catalysed by glutamyl-tRNA synthetase: Phum_PHUM220800; bifunctional glutamyl/prolyl-tRNA synthetase: Phum_PHUM236660.
* Cob(II)yrinate a,c diamide => Adenosyl cobyrinate a,c diamide. 2 ATP + 2 Cob(II)yrinate a,c diamide + [Reduced NADPH---hemoprotein reductase] <=> 2 Triphosphate + 2 Adenosyl cobyrinate a,c diamide + [Oxidized NADPH---hemoprotein reductase] (R12184, EC 2.5.1.17). Catalysed by cob(I)alamin adenosyltransferase: Phum_PHUM291710.
* Cob(I)yrinate a,c diamide => Adenosyl cobyrinate a,c diamide. Cob(I)yrinate a,c diamide + ATP <=> Adenosyl cobyrinate a,c diamide + Triphosphate (R05220, EC 2.5.1.17). Catalysed by cob(I)alamin adenosyltransferase: Phum_PHUM291710.
* Uroporphyrinogen I => Coproporphyrinogen I. Uroporphyrinogen I <=> Coproporphyrinogen I + 4 CO2 (R04972, EC 4.1.1.37). Catalysed by uroporphyrinogen decarboxylase: Phum_PHUM523100.
* Heme <=> Biliverdin + Fe2+. Heme + 3 [Reduced NADPH---hemoprotein reductase] + 3 Oxygen <=> Biliverdin + CO + Fe2+ + 3 [Oxidized NADPH---hemoprotein reductase] + 3 H2O (R00311, EC 1.14.14.18). Catalysed by heme oxygenase 2: Phum_PHUM417690.
* Fe2+ => Fe3+. Oxygen + 4 Fe2+ + 4 H+ <=> 4 Fe3+ + 2 H2O (R00078, EC 1.16.3.1). Catalysed by ferritin heavy chain: Phum_PHUM476160, Phum_PHUM182150; frataxin: Phum_PHUM414880.
* Biliverdin => Bilirubin. Bilirubin + NAD+ <=> Biliverdin + NADH + H+ (R02391, EC 1.3.1.24). Catalysed by biliverdin reductase / flavin reductase: Phum_PHUM514080.
* Bilirubin => Bilirubin beta-diglucuronide. 2 UDP-glucuronate + Bilirubin <=> 2 UDP + Bilirubin beta-diglucuronide (R02389, EC 2.4.1.17). Catalysed by glucuronosyltransferase: Phum_PHUM296780, Phum_PHUM177490.
* Bilirubin beta-diglucuronide => D-Urobilinogen. Bilirubin beta-diglucuronide + 2 H2O + 3 Reduced acceptor <=> D-Urobilinogen + 2 D-Glucuronate + 3 Acceptor (R04979, EC 3.2.1.31). Catalysed by beta-glucuronidase: Phum_PHUM438970.
* Biliverdin => Bilirubin. Bilirubin + NADP+ <=> Biliverdin + NADPH + H+ (R02393, EC 1.3.1.24). Catalysed by biliverdin reductase / flavin reductase: Phum_PHUM514080.
* Heme => Cytochrome c. Cytochrome c <=> Apocytochrome c + Heme (R02480, EC 4.4.1.17). Catalysed by cytochrome c heme-lyase: Phum_PHUM494150.
* Heme => Heme O. Heme + H2O + trans,trans-Farnesyl diphosphate <=> Heme O + Diphosphate (R07411, EC 2.5.1.141). Catalysed by heme o synthase: Phum_PHUM175020.
* Heme O => Heme A. Heme O + H2O + 2 Acceptor <=> Heme A + 2 Reduced acceptor (R07412, EC 1.17.99.9). Catalysed by heme a synthase: Phum_PHUM420670.
* Cob(I)alamin => Cobamide coenzyme. ATP + Cob(I)alamin <=> Triphosphate + Cobamide coenzyme (R01492, EC 2.5.1.17). Catalysed by cob(I)alamin adenosyltransferase: Phum_PHUM291710.
* Cobinamide => Adenosyl cobinamide. ATP + Cobinamide <=> Triphosphate + Adenosyl cobinamide (R07268, EC 2.5.1.17). Catalysed by cob(I)alamin adenosyltransferase: Phum_PHUM291710.

Modules complete in this genome:
* Heme biosynthesis, animals and fungi, glycine => heme (M00868)
